Organism: Methyloprofundus sp., genome GCA_016592635.1 (Gammaproteobacteria); 1 of 4 orthologous groups of one pathway present.

- TamB, Autotransporter translocation and assembly protein TamB (COG2911): methR_P0463 (BCG62806.1, 1151 aa)
Not found in this genome: FhaC (COG2831), Hia (COG5295), EstA (COG5571)

Pathway or system: Type V secretion system.
